Organism: Homo sapiens
Modification: phosphorylation
Evidence: text mining, prediction, high-throughput screens or automatic expansion of pathway diagrams; not curated as such by hand; the effect may be indirect

Proteins and sites reported downstream:
1. EGFR: Tyr1092 [REACH; PMID 29915291]; Tyr1197 [REACH; PMID 29915291]
2. NTRK3: Tyr516 [Reactome]; Tyr705 [Reactome]; Tyr709 [Reactome]; Tyr710 [Reactome]; Tyr834 [Reactome]

Upstream protein: PTPRS
Protein name: Receptor-type tyrosine-protein phosphatase S